Organism: Medicago truncatula
Source: MapMan bin assignment (PLAZA 5.0)

Ribonuclease H2 complex (1):
Medtr1g111980

Flap structure-specific endonuclease (1):
Medtr1g085130

Ligase (3):
Medtr8g468400, Medtr4g057345, Medtr4g057340

Auxiliary factor (1):
Medtr7g034575

MapMan bin: Cell cycle organisation > DNA replication > maturation
Identifier: 13.2.4
Parent bin: Cell cycle organisation > DNA replication
Child terms with annotated genes: Cell cycle organisation > DNA replication > maturation > ribonuclease H2 complex (1); Cell cycle organisation > DNA replication > maturation > flap structure-specific endonuclease (FEN1) (1); Cell cycle organisation > DNA replication > maturation > DNA ligase (LIG1) (3); Cell cycle organisation > DNA replication > maturation > auxiliary factor (JHS1/DNA2) (1)
